Type III secretion system in Chlamydiifrater volucris

Genome GCF_902806995.1 (Chlamydiota); 11 of 37 orthologous groups present.

- LcrH, Type III secretion system chaperone LcrH/SycD/CesD/SicA/SscA/SscB, contains TPR repeats (COG6021): KJA62_RS00925 (WP_213318176.1, 179 aa), KJA62_RS05035 (WP_213318900.1, 231 aa)
- SctJ, Type III secretion system inner ring protein YscJ/PrgK/MxiJ/HrcJ, SctJ family (COG4669): KJA62_RS05125 (WP_213318917.1, 338 aa)
- SctL, Flagellar biosynthesis/Type III secretion system stator protein FliH/YscL/OrgB/HrpE, SctL family (COG1317): KJA62_RS00130 (WP_213318031.1, 183 aa), KJA62_RS05115 (WP_213318915.1, 242 aa)
- SctN, Flagellar biosynthesis/Type III secretion system ATPase FliI/YscN/InvC/EscN, SctN family (COG1157): KJA62_RS00125 (WP_213318029.1, 434 aa), KJA62_RS04540 (WP_213318816.1, 442 aa)
- SctQ, Flagellar biosynthesis/Type III secretion system protein FliN/YscQ/SpaO/HrcQ, SctQ family (COG1886): KJA62_RS04525 (WP_213318813.1, 385 aa)
- SctS, Type III secretion system protein YscS/SpaQ/EscS/HrcS, SctS family (COG4794): KJA62_RS05105 (WP_213318913.1, 93 aa)
- SctT, Type III secretion system protein YscT/SpaR/EscT/HrcT, SctT family (COG4791): KJA62_RS05100 (WP_213318912.1, 289 aa)
- SctV, Type III secretion system gate protein YscV/InvA/EscV/HrcV, SctV family (COG4789): KJA62_RS02220 (WP_213318406.1, 710 aa)
- SctW, Type III secretion system gate keeper YopN/LcrE/InvE/HrpJ, SctW family (COG6017): KJA62_RS02225 (WP_213318407.1, 398 aa)
- YopT, Type III secretion system effector YopT, cysteine protease C58 family (COG6029): KJA62_RS01700 (WP_213318315.1, 3291 aa)
- YscB, Type III secretion system pore protein YscB, YscB/CesT family (COG6020): KJA62_RS02230 (WP_213318408.1, 146 aa), KJA62_RS02465 (WP_213318448.1, 166 aa), KJA62_RS04570 (WP_213318821.1, 131 aa)
Not found in this genome: FlgN (COG3418), MltE (COG0741), LcrQ (COG6030), SctA (COG6009), SctB (COG6010), SctD (COG6011), SctE (COG5613), SctF (COG6012), SctG (COG3126), SctI (COG6013), SctK (COG6014), SctO (COG6015), SctP (COG6016), SctR (COG4790), SctU (COG4792), SycN (COG6023), TyeA (COG6024), YlqH (COG2257), YopE (COG6025), YopH (COG5599), YopM (COG4886), YopP (COG6026), YopR (COG6028), YscE (COG6019), YscG (COG6018), YscX (COG6022)
